EMBL GEMs Streptomyces atratus OK008, a genome-scale metabolic model of Streptomyces atratus OK008: subsystems with one or two reactions
The model file names no subsystems; reactions are grouped by the subsystem or pathway that their identifiers have in BiGG, VMH, KEGG or MetaCyc, so a group may be only a fragment of its pathway.

Glycolysis
1. Dehydrogluconokinase (2DHGLCK), EC 2.7.1.13
   ATP + 2 H+ + 2-Dehydro-D-gluconate → ADP + 6-Phospho-2-dehydro-D-gluconate  (cytosol)
   Genes: WP_037688565.1
2. Phosphogluconate 2 dehydrogenase (PGLCNDH), EC 1.1.1.43
   NADPH + 6-Phospho-2-dehydro-D-gluconate ⇌ 6-Phospho-D-gluconate + 2 H+ + NADP+  (cytosol)
   Genes: WP_037698027.1

Benzoate degradation
1. 3-oxoadipyl-CoA thiolase (3OXCOAT), EC 2.3.1.174
   CoA + 3-Oxoadipyl-CoA → Acetyl-CoA + Succinyl-CoA  (cytosol)
   Genes: WP_037691917.1 or WP_037701045.1

Aminosugars metabolism
1. Phosphoacetylglucosamine mutase (ACGAMPM), EC 5.4.2.3
   N-Acetyl-D-glucosamine 6-phosphate ⇌ N-Acetyl-D-glucosamine 1-phosphate  (cytosol)
   Genes: WP_037688033.1

Nucleotides
1. Adenylate kinase (d form) (ADKd)
   DAMP + DATP ⇌ 2 DADP  (cytosol)
   Genes: WP_037688021.1
2. Sulfate adenylyltransferase (SADT), EC 2.7.7.4
   ATP + H+ + Sulfate → Adenosine 5'-phosphosulfate + Diphosphate  (cytosol)
   Genes: WP_037691896.1 and WP_037691897.1

Purine synthesis
1. Adenosine kinase (ADNK3)
   Adenosine + GTP → AMP + GDP + H+  (cytosol)
   Genes: WP_037694020.1
2. Adenosine kinase (ADNK4)
   Adenosine + DGTP → AMP + DGDP + H+  (cytosol)
   Genes: WP_037694020.1

Transport of unknown mechanism
1. Acetamide transport, extracellular (ADtr)
   Acetamide [extracellular space] ⇌ Acetamide [cytosol]

Thiamine metabolism
1. 4 amino 5 hydroxymethyl 2 methylpyrimidine synthetase (AHMMPS)
   5-amino-1-(5-phospho-D-ribosyl)imidazole + 2 H+ → 4-Amino-5-hydroxymethyl-2-methylpyrimidine + Glycolaldehyde + Phosphate  (cytosol)
   Genes: WP_037702207.1

Coenzymes and prosthetic groups
1. 4 amino 5 hydroxymethyl 2 methylpyrimidine synthetase (AHMMPS_1)
   5-amino-1-(5-phospho-D-ribosyl)imidazole + H2O → 4-Amino-5-hydroxymethyl-2-methylpyrimidine + Glycolaldehyde + 0.5 O2 + Phosphate  (cytosol)
   Genes: WP_037702207.1
2. Biotin synthase (BTS_1), EC 2.8.1.6
   Dethiobiotin + 2 Sulfur → Biotin + H+ + Hydrogen sulfide  (cytosol)
   Genes: WP_037690387.1

IMP Biosynthesis
1. Phosphoribosylaminoimidazole carboxylase (AIRCr), EC 4.1.1.21
   5-amino-1-(5-phospho-D-ribosyl)imidazole + CO2 ⇌ 5-amino-1-(5-phospho-D-ribosyl)imidazole-4-carboxylate + H+  (cytosol)
   Genes: (WP_037697802.1 and WP_078840268.1) or (WP_037699791.1 and WP_078840268.1)

Purine metabolism
1. Allantoin transport in via proton symport (ALLTNt2r)
   Allantoin [extracellular space] + H+ [extracellular space] ⇌ Allantoin [cytosol] + H+ [cytosol]
   Genes: WP_037699705.1
2. Nucleoside diphosphate kinase  ATPIDP (NDPK9), EC 2.7.4.6
   ATP + IDP → ADP + ITP  (cytosol)
   Genes: WP_037698740.1

Ubiquinone Biosynthesis
1. S-adenosylmethione:2-demthylmenaquinone methyltransferase (menaquinone 8) (AMMQT8)
   2-Demethylmenaquinone 8 + S-Adenosyl-L-methionine + H+ → S-Adenosyl-L-homocysteine + Menaquinol 8  (cytosol)
   Genes: WP_037693098.1

ARG transport
1. Arginine/ornithine antiporter (ARGORNt7)
   Ornithine [cytosol] + L-Arginine [extracellular space] ⇌ L-Arginine [cytosol] + Ornithine [extracellular space]
   Genes: WP_078840395.1

Glycine, serine and threonine metabolism
1. Betaine-aldehyde dehydrogenase (BETALDHx), EC 1.2.1.8
   Betaine aldehyde + H2O + NAD+ → Glycine betaine + 2 H+ + NADH  (cytosol)
   Genes: WP_051956544.1
2. Glycine-cleavage complex (GCCa), EC 1.4.4.2
   Glycine + H+ + Lipoylprotein → CO2 + S Aminomethyldihydrolipoylprotein  (cytosol)
   Genes: WP_037690559.1 or (WP_037702354.1 and WP_051957010.1)

Transport, ABC system
1. Choline sulfate ABC transporter (CHOLSabc)
   ATP [cytosol] + H2O [cytosol] + Choline sulfate [periplasm] → ADP [cytosol] + H+ [cytosol] + Phosphate [cytosol] + Choline sulfate [cytosol]
   Genes: WP_037691028.1 and WP_037692461.1 and WP_037692663.1

Alternate Carbon and Nitrogen source, Amines and Polyamines Metabolism
1. CHOLINE-SULFATASE-RXN (CHOLSH), EC 3.1.6.6
   H2O + Choline sulfate → Choline + H+ + Sulfate  (cytosol)
   Genes: WP_037697541.1

Secondary transporters
1. 2-dehydro-3-deoxy-D-gluconate transport via proton symport, reversible (DDGLCNt2r)
   2-Dehydro-3-deoxy-D-gluconate [extracellular space] + H+ [extracellular space] ⇌ 2-Dehydro-3-deoxy-D-gluconate [cytosol] + H+ [cytosol]
2. D sorbitol transport in via proton symport (SBTt2)
   H+ [extracellular space] + D-Sorbitol [extracellular space] → H+ [cytosol] + D-Sorbitol [cytosol]

Folate biosynthesis
1. Dihydroneopterin aldolase (DHNPA_1)
   Dihydroneopterin → Glycolaldehyde + 2 Amino 4 hydroxy 6 hydroxymethyl 7 8 dihydropteridine  (cytosol)
   Genes: WP_037691014.1 or WP_037691016.1

UTP/CTP de novo Synthesis
1. DHORD3, EC 1.3.3.1
   (S)-Dihydroorotate + Menaquinone 6 ⇌ Orotate + Menaquinol 6  (cytosol)
   Genes: WP_037695313.1

Phenylacetyl-CoA pathway
1. 1,2-Dihydroxy-1,2-dihydrophenylacetyl-CoA Hydratase/Isomerase/Ketothiolase complex (DHPACCOAHIT)
   CoA + 2 H2O + 1,2-Dihydroxy-1,2-dihydrophenylacetyl-CoA → (3S)-3-Hydroxyadipyl-CoA + Acetyl-CoA + H+ + H2  (cytosol)
   Genes: WP_037692092.1 and WP_037701045.1 and WP_078840413.1

Riboflavin metabolism
1. GTP cyclohydrolase II (GTPCII)
   GTP + 3 H2O → Formate + 2 H+ + Diphosphate + 2 5 Diamino 6 hydroxy 4 5 phosphoribosylamino pyrimidine  (cytosol)
   Genes: WP_037696733.1
2. Diaminohydroxyphosphoribosylaminopyrimidine deaminase (DHPPDA)
   H+ + H2O + 2 5 Diamino 6 hydroxy 4 5 phosphoribosylamino pyrimidine → 5-Amino-6-(5'-phosphoribosylamino)uracil + Ammonium  (cytosol)
   Genes: WP_037696741.1

Fatty acid synthesis
1. Fatty acid biosynthesis (n-C20:0) (FASC200ACP)
   3 H+ + Malonyl-[acyl-carrier protein] + 2 NADPH + Octadecanoyl-ACP (n-C18:0ACP) → Acyl carrier protein + CO2 + H2O + 2 NADP+ + Eicosanoyl-ACP (n-C20:0)  (cytosol)

Methane metabolism
1. Formate dehydrogenase (FDH), EC 1.2.1.2
   Formate + NAD+ → CO2 + NADH  (cytosol)
   Genes: WP_037691314.1 and WP_037699265.1

Wood Ljungadhl Pathway
1. Formate Dehydrogenase(Ferredoxin dependent) (FDH7)
   CO2 + H+ + Ferredoxin (reduced form 4:2) → Formate + Ferredoxin (oxidized form 4:2)  (cytosol)
   Genes: WP_037691321.1

Respiratory chain
1. FRDO, EC 1.18.1.2
   NADP+ + Reduced ferredoxin ⇌ H+ + NADPH + Oxidized ferredoxin  (cytosol)
   Genes: WP_037693163.1 and WP_037699407.1
2. LDH D1 (LDH_D1)
   D-Lactate + Menaquinone 6 → Pyruvate + Menaquinol 6  (cytosol)

One carbon pool by folate
1. Glycine cleavage complex (GCCb), EC 2.1.2.10
   5,6,7,8-Tetrahydrofolate + S Aminomethyldihydrolipoylprotein → 5,10-Methylenetetrahydrofolate + Ammonium + Dihydrolipolprotein  (cytosol)
   Genes: WP_037690093.1 or (WP_037690093.1 and WP_037690095.1)

Glucan Metabolism
1. Glucan hydrolysis by beta-1,4- and beta-1,3 glucosidase (GLS)
   3 H2O + Beta-1,3/1,4-glucan (Barley, n=4, Glc beta1->3,4 Glc) → 4 D-Glucose  (cytosol)
   Genes: WP_037698400.1
2. Glucan hydrolysis by beta-1,4- and beta-1,3 glucosidase (GLS2)
   5 H2O + Beta-1,3/1,4-glucan (Barley, n=6, Glc beta1->3,4 Glc) → 6 D-Glucose  (cytosol)
   Genes: WP_037698400.1

Glyoxylate and dicarboxylate metabolism
1. Glycolate oxidase (GLYCTO1), EC 1.1.3.15
   Glycolate + O2 → Glyoxylate + Hydrogen peroxide  (cytosol)
   Genes: WP_037692488.1 or WP_037692997.1 or WP_051956754.1
2. Glyoxylate oxidase (GLXO1)
   Glyoxylate + H2O + NAD+ → 2 H+ + NADH + Oxalate  (cytosol)
   Genes: WP_037688405.1 or WP_037690980.1

Calvin cycle/Pentose phosphate pathway
1. Glyoxalase I; Ni-dependent (GLYOX_1), EC 4.4.1.5
   (R)-S-Lactoylglutathione ⇌ Reduced glutathione + Methylglyoxal  (cytosol)

Glutathione metabolism
1. Glutathione peridoxase (GTHPi), EC 1.11.1.9
   2 Reduced glutathione + Hydrogen peroxide → Oxidized glutathione + 2 H2O  (cytosol)
   Genes: WP_037690587.1
2. 5-Oxoproline amidohydrolase (ATP-hydrolysing) (ir) (OPAH), EC 3.5.2.9
   ATP + 2 H2O + 5-Oxoproline → ADP + L-Glutamate + H+ + Phosphate  (cytosol)
   Genes: WP_037696666.1 or WP_078840099.1

Terpenoid backbone biosynthesis
1. Hydroxymethylglutaryl-CoA lyase (HMGL), EC 4.1.3.4
   Hydroxymethylglutaryl CoA → Acetoacetate + Acetyl-CoA  (cytosol)
   Genes: WP_037694239.1

Channel-type facilitator
1. Potassium transport out via proton antiport (Kt3r)
   Potassium [cytosol] + H+ [extracellular space] → H+ [cytosol] + Potassium [extracellular space]
   Genes: WP_078840169.1
2. Nitrite transport, extracellular (NARK)
   Nitrite [cytosol] → Nitrite [extracellular space]
   Genes: WP_037692409.1

Laminarine Metabolism
1. Laminaribiase (LMN2)
   H2O + Laminaribiose → 2 D-Glucose  (cytosol)
   Genes: WP_037698400.1

Inositol phosphate metabolism
1. Myo Inositol 1 phosphate synthase (MI1PS), EC 5.5.1.4
   D-Glucose 6-phosphate → 1D-myo-Inositol 1-phosphate  (cytosol)
   Genes: WP_037694207.1 or WP_037702116.1

1 2 Propanediol Catabolism
1. Methylmalonate-semialdehyde dehydrogenase (propanol) (MMSAD2), EC 1.2.1.87
   CoA + NAD+ + Propanal ⇌ H+ + NADH + Propanoyl-CoA  (cytosol)
   Genes: WP_037694142.1

Inositol Metabolism
1. Methylmalonate-semialdehyde dehydrogenase (malonic semialdehyde) (MMSAD3), EC 1.2.1.27
   CoA + Malonate semialdehyde + NAD+ → Acetyl-CoA + CO2 + NADH  (cytosol)
   Genes: WP_037694142.1

Sugar Metabolism
1. MOTS
   Maltoheptaose → Maltooligosyltrehalose  (cytosol)
   Genes: WP_037700648.1
2. MOTH
   H2O + Maltooligosyltrehalose → Maltopentaose + Trehalose  (cytosol)
   Genes: WP_037700666.1

NAD Metabolism
1. Nicotinate-mononucleotide adenylyltransferase (NADS2), EC 6.3.5.1
   ATP + Deamino-NAD+ + L-Glutamine + H2O → AMP + L-Glutamate + H+ + NAD+ + Diphosphate  (cytosol)
   Genes: WP_037693829.1

Nicotinate and nicotinamide metabolism
1. NAPRTase (NAPRT), EC 2.4.2.11
   H+ + Nicotinate + 5-Phospho-alpha-D-ribose 1-diphosphate → Nicotinate D-ribonucleotide + Diphosphate  (cytosol)
   Genes: WP_037692498.1

Other
1. Ammomnium proton dissociation (NH3c)
   H+ + Ammonia ⇌ Ammonium  (cytosol)
   Genes: none (spontaneous)

Biomass and maintenance functions
1. Nucleoside-triphosphatase (ATP) (NTP1), EC 3.6.4.9
   ATP + H2O → ADP + H+ + Phosphate  (cytosol)
   Genes: WP_037689011.1 or WP_037690694.1 or WP_037691932.1 or WP_037692310.1 or WP_037701564.1
2. ATP maintenance requirement (ATPM), EC 3.6.1.15, 3.6.1.3, 3.6.1.5
   ATP + H2O → ADP + H+ + Phosphate  (cytosol)
   Genes: none (spontaneous)

Nitrite metabolism
1. NTRARz
   Nitrate + Reduced thioredoxin → H2O + Nitrite + Oxidized thioredoxin  (cytosol)
   Genes: WP_037688641.1

Gluconeogenesis
1. Pyruvate dehydrogenase (lipoamide) (PDHa), EC 1.2.4.1
   H+ + Pyruvate + Lipoamide → CO2 + S-Acetyldihydrolipoamide  (cytosol)
   Genes: WP_037701942.1 and WP_037701946.1
2. Pyruvate dehydrogenase (dihydrolipoamide) reversible (PDHbr), EC 2.3.1.12
   CoA + S-Acetyldihydrolipoamide ⇌ Acetyl-CoA + Dihydrolipoamide  (cytosol)
   Genes: WP_037701970.1

Phenylalanine metabolism
1. Phenylacetyl-CoA oxygenase/reductase (PHACOAOR)
   H2 + O2 + Phenylacetyl-CoA → 1,2-Dihydroxy-1,2-dihydrophenylacetyl-CoA  (cytosol)
   Genes: (WP_030972485.1 and WP_037701026.1 and WP_037701029.1 and WP_037701032.1 and WP_037701038.1) or (WP_030972485.1 and WP_037701026.1 and WP_037701038.1 and WP_037701991.1 and WP_037701994.1) or (WP_030972485.1 and WP_037701029.1 and WP_037701038.1 and WP_037701991.1 and WP_037701997.1) or (WP_030972485.1 and WP_037701038.1 and WP_037701991.1 and WP_037701994.1 and WP_037701997.1)

Respiration
1. Polyphosphate kinase (PPK2r)
   ATP + Diphosphate → ADP + Inorganic triphosphate  (cytosol)
   Genes: WP_037695814.1 or WP_051956924.1
2. Polyphosphate kinase (PPKr)
   ATP + Phosphate → ADP + Diphosphate  (cytosol)
   Genes: WP_051956924.1

CoA Biosynthesis
1. 4'-Phosphopantothenate:L-cysteine ligase (PPNCL3), EC 6.3.2.5
   D-4'-Phosphopantothenate + ATP + L-Cysteine → N-((R)-4-Phosphopantothenoyl)-L-cysteine + AMP + H+ + Diphosphate  (cytosol)
   Genes: WP_037695303.1

Vitamin B6 metabolism
1. Pyridoxine oxidase (PYDXNO), EC 1.4.3.5
   O2 + Pyridoxine → Hydrogen peroxide + Pyridoxal  (cytosol)
   Genes: WP_037693186.1

Pyridoxine Metabolism
1. Pyridoxal oxidase (PYDXO), EC 1.4.3.5
   2 Hydrogen peroxide + Pyridoxamine → 2 H2O + Ammonium + 0.5 O2 + Pyridoxal  (cytosol)
   Genes: WP_037693186.1

Alternate Carbon source
1. Raffinose hydrolase (RAFHpp), EC 3.2.1.26
   H2O + Raffinose → D-Fructose + Melibiose  (periplasm)

Cofactor Metabolism
1. SHCHF2
   Fe2+ + Sirohydrochlorin 2 → 2 H+ + Siroheme  (cytosol)
   Genes: WP_037698885.1

Alanine, aspartate and glutamate metabolism
1. Serine-pyruvate aminotransferase (SPTc), EC 2.6.1.51
   Pyruvate + L-Serine ⇌ L-Alanine + Hydroxypyruvate  (cytosol)
   Genes: WP_037691854.1

Oxidoreduction of electron transfer metabolites
1. Succinyl-coA reductase (NADPH) (SSCOARy), EC 1.2.1.76
   H+ + NADPH + Succinyl-CoA ⇌ CoA + NADP+ + Succinic semialdehyde  (cytosol)
   Genes: WP_051956557.1

Lipopolysaccharide biosynthesis
1. DTDP-4-dehydrorhamnose reductase (TDPDRRr), EC 1.1.1.133
   DTDP-L-rhamnose + NADP+ ⇌ DTDP-4-dehydro-6-deoxy-L-mannose + H+ + NADPH  (cytosol)
   Genes: WP_037697714.1

Cofactor and Prosthetic Group Metabolism
1. Hydrogen peroxide reductase (thioredoxin) (THIORDXi), EC 1.11.1.16
   Hydrogen peroxide + Reduced thioredoxin → 2 H2O + Oxidized thioredoxin  (cytosol)
   Genes: WP_037690587.1 or (WP_037689372.1 and WP_037692532.1) or (WP_037692532.1 and WP_037697401.1) or (WP_037692532.1 and WP_037702097.1)

Tryptophan metabolism
1. Tryptophan transaminase (TRPTA), EC 2.6.1.27
   2-Oxoglutarate + L-Tryptophan ⇌ L-Glutamate + Indolepyruvate  (cytosol)
   Genes: WP_037696175.1 or WP_037696699.1 or WP_037698963.1 or WP_051956413.1

UREA CYCLE
1. Urease (UREA), EC 3.5.1.5
   2 H+ + H2O + Urea → CO2 + 2 Ammonium  (cytosol)
   Genes: WP_037701090.1 and WP_037701093.1 and WP_051956334.1